Organism: Phascolarctobacterium succinatutens YIT 12067
Category: Metabolite Pathway / Metabolic
Propagated by homology from SMP0002096

Summary
The most common pathway for methylglyoxal detoxification is the glyoxalase system, which is composed of two enzymes that together convert methylglyoxal to (R)-lactate in the presence of glutathione. However, in E. coli, a single enzyme, glyoxalase III, catalyzes this conversion in a single step without involvement of glutathione. Activity of glyoxalase III increases at the transition to stationary phase and expression is dependent on RpoS, suggesting that this pathway may be important during stationary phase. (EcoCyc)

Genes in the diagram
HMPREF9443_02174, HMPREF9443_00149

Compounds and other labels in the diagram
Acetyl-CoA; an ubiquinol ; D-Lactic acid; Hydrogen Ion; L-Threonine; Protein; Pyruvaldehyde; Pyruvate; Pyruvic acid; ubiquinone; Water

Pathway: Methylglyoxal Degradation II (SMP0533079)